A KEGG organism pathway
Organism: Bacteroides parvus (Prokaryotes > Bacteria > Bacteroidota > Bacteroides)
Genes are placed on KEGG's reference pathway by orthology. The organism may not use every step.

[Reaction sequence 1]
1) Acetyl-CoA <=> Acetyl phosphate. Acetyl-CoA + Orthophosphate <=> CoA + Acetyl phosphate (R00230, EC 2.3.1.8). Catalysed by phosphate acetyltransferase: pta (JXR92_002035).
2) Acetyl phosphate <=> Acetate. ATP + Acetate <=> ADP + Acetyl phosphate (R00315, EC 2.7.2.1). Catalysed by acetate kinase: JXR92_002030.

[Further reactions]
L-Cysteate => Taurine. L-Cysteate <=> Taurine + CO2 (R01682, EC 4.1.1.15). Catalysed by glutamate decarboxylase: JXR92_014520.
L-Alanine <=> Pyruvate. L-Alanine + NAD+ + H2O <=> Pyruvate + Ammonia + NADH + H+ (R00396, EC 1.4.1.1). Catalysed by alanine dehydrogenase: ald (JXR92_014510).
3-Sulfino-L-alanine => Hypotaurine. 3-Sulfino-L-alanine <=> Hypotaurine + CO2 (R02466, EC 4.1.1.15). Catalysed by glutamate decarboxylase: JXR92_014520.

[Compounds on the reference map, across all species]
Pyruvate; Acetyl-CoA; L-Glutamate; 2-Oxoglutarate; Acetate; L-Alanine; Acetaldehyde; Sulfite; L-Cysteine; Acetyl phosphate; Taurine; L-Cysteate; Hypotaurine; Sulfoacetaldehyde; 3-Sulfino-L-alanine; Cysteamine; Taurocyamine; N-Phosphotaurocyamine; Taurocholate; 2-Hydroxyethanesulfonate; 5-L-Glutamyl-taurine; Aminoacetaldehyde; Sulfoacetate; Sulfoacetyl-CoA

The pathway described above: Taurine and hypotaurine metabolism - Bacteroides parvus
KEGG pathway bhum00430
Class: Metabolism > Metabolism of other amino acids

[Modules complete in this genome]
Phosphate acetyltransferase-acetate kinase pathway, acetyl-CoA => acetate (M00579)

[Related pathways]
Cysteine and methionine metabolism; Cyanoamino acid metabolism; Glutathione metabolism; Pyruvate metabolism; Sulfur metabolism
